L-arabinose degradation via L-ribulose in Caproiciproducens galactitolivorans

Class: Carbohydrate degradation. Proteins placed by automatic annotation (unreviewed entries).

Sub-pathway: D-xylulose 5-phosphate from L-arabinose (bacterial route)
Step 1 of 3: L-arabinose isomerase (EC 5.3.1.4). Genes: araA (CAGA_09060, A0A4Z0YLG7)
  beta-L-arabinopyranose = L-ribulose [RHEA:14821]
Step 2 of 3: ribulokinase (EC 2.7.1.16). Genes: araB (CAGA_09070, A0A4Z0YFQ2)
  L-ribulose + ATP = L-ribulose 5-phosphate + ADP + H(+) [RHEA:22072]
  D-ribulose + ATP = D-ribulose 5-phosphate + ADP + H(+) [RHEA:17601]
